RNA processing > mRNA silencing > miRNA pathway > AGO1-regulatory protein (SQN)
Actinidia chinensis, MapMan bin assignment (PLAZA 5.0)

Identifier: 16.9.2.8
Parent bin: RNA processing > mRNA silencing > miRNA pathway

Genes assigned to this bin (3):
- Actinidia36506
- Actinidia00463
- Actinidia14017
